Organism: Vigna radiata
Source: PlantRegMap
Method: promoter scan with the factor's binding motif, no further support

Genes with the motif in their promoter (172):
Vradi0007s00150 Vradi0007s02100 Vradi0043s00470 Vradi0043s00750 Vradi0083s00410 Vradi0083s00610 Vradi0083s01210 Vradi0083s01350 Vradi0111s00060 Vradi0111s00360 Vradi0179s00430 Vradi0189s00050 Vradi0190s00110 Vradi01g02550 Vradi01g03370 Vradi01g09610 Vradi01g13210 Vradi0215s00060 Vradi0223s00210 Vradi0239s00010 Vradi0259s00170 Vradi0270s00030 Vradi0285s00140 Vradi0292s00010 Vradi0292s00030
Vradi0296s00030 Vradi02g00580 Vradi02g01260 Vradi02g03740 Vradi02g04570 Vradi02g05100 Vradi02g05900 Vradi02g06410 Vradi02g10700 Vradi02g11010 Vradi02g11100 Vradi02g11300 Vradi02g11590 Vradi02g12430 Vradi0329s00020 Vradi03g00120 Vradi03g01550 Vradi03g02250 Vradi03g02620 Vradi03g02820 Vradi03g07170 Vradi03g07440 Vradi0421s00070 Vradi0437s00010 Vradi04g02270
Vradi04g04430 Vradi04g05010 Vradi04g05450 Vradi04g07800 Vradi04g07860 Vradi04g08580 Vradi04g08940 Vradi04g09510 Vradi04g09670 Vradi04g10750 Vradi04g11490 Vradi0517s00010 Vradi05g00020 Vradi05g00200 Vradi05g03750 Vradi05g05940 Vradi05g06420 Vradi05g06430 Vradi05g07550 Vradi05g08180 Vradi05g08230 Vradi05g08240 Vradi05g11010 Vradi05g11070 Vradi05g11800
Vradi05g12140 Vradi05g13510 Vradi05g13530 Vradi05g15560 Vradi05g15740 Vradi05g16720 Vradi05g19260 Vradi05g20160 Vradi06g01920 Vradi06g02790 Vradi06g04650 Vradi06g04880 Vradi06g05710 Vradi06g06980 Vradi06g07070 Vradi06g07700 Vradi06g09680 Vradi06g09890 Vradi06g10600 Vradi06g11600 Vradi06g14200 Vradi06g14770 Vradi06g16240 Vradi07g00320 Vradi07g00530
Vradi07g00890 Vradi07g02180 Vradi07g03410 Vradi07g04250 Vradi07g05090 Vradi07g05150 Vradi07g05280 Vradi07g06960 Vradi07g07380 Vradi07g10680 Vradi07g10940 Vradi07g12640 Vradi07g13580 Vradi07g15270 Vradi07g15430 Vradi07g16260 Vradi07g16420 Vradi07g20040 Vradi07g22180 Vradi07g23480 Vradi07g24540 Vradi07g24550 Vradi07g25360 Vradi07g25910 Vradi07g26720
Vradi07g28150 Vradi07g28170 Vradi07g28290 Vradi07g28330 Vradi08g03010 Vradi08g04400 Vradi08g06230 Vradi08g07090 Vradi08g07440 Vradi08g07610 Vradi08g08370 Vradi08g09580 Vradi08g10530 Vradi08g13030 Vradi08g14210 Vradi08g14980 Vradi08g16140 Vradi08g19680 Vradi09g00380 Vradi09g00850 Vradi09g01800 Vradi09g04430 Vradi09g06030 Vradi09g08240 Vradi09g08730
Vradi09g09770 Vradi10g01740 Vradi10g03260 Vradi10g03780 Vradi10g05320 Vradi10g05440 Vradi10g07300 Vradi10g07310 Vradi10g07900 Vradi10g08790 Vradi10g09550 Vradi10g10110 Vradi10g11340 Vradi10g12570 Vradi11g01000 Vradi11g01670 Vradi11g02300 Vradi11g03610 Vradi11g06430 Vradi11g09290 Vradi11g13090 Vradi2617s00010

Regulon: Vradi02g06940 targets
